Gluconeogenesis in Fusobacterium gonidiaformans 3-1-5R

Class: Carbohydrate biosynthesis. Proteins placed by automatic annotation (unreviewed entries).

Member: fructose-bisphosphatase (EC 3.1.3.11). Genes: fbp (FSBG_00730, E5BDV7)
  beta-D-fructose 1,6-bisphosphate + H2O = beta-D-fructose 6-phosphate + phosphate [RHEA:11064]
Member: glucose-6-phosphate isomerase (EC 5.3.1.9). Genes: pgi (FSBG_01551, E5BHT1)
  alpha-D-glucose 6-phosphate = beta-D-fructose 6-phosphate [RHEA:11816]
Member: triose-phosphate isomerase (EC 5.3.1.1). Genes: tpiA (FSBG_00966, E5BG46)
  D-glyceraldehyde 3-phosphate = dihydroxyacetone phosphate [RHEA:18585]
